Peaxi162Scf00324g00531 targets (part 2 of 5)
Petunia axillaris, PlantRegMap

Method: promoter scan with the factor's binding motif, no further support

Genes with the motif in their promoter, continued:
Peaxi162Scf00067g02525, Peaxi162Scf00067g02527, Peaxi162Scf00068g00085, Peaxi162Scf00068g00216, Peaxi162Scf00068g01410, Peaxi162Scf00068g02115, Peaxi162Scf00068g02117, Peaxi162Scf00068g02119, Peaxi162Scf00068g02311, Peaxi162Scf00069g00078, Peaxi162Scf00069g00091, Peaxi162Scf00069g00096, Peaxi162Scf00069g00106, Peaxi162Scf00069g00117, Peaxi162Scf00069g00162, Peaxi162Scf00069g00211, Peaxi162Scf00069g00318, Peaxi162Scf00069g00320, Peaxi162Scf00069g01212, Peaxi162Scf00069g01325, Peaxi162Scf00069g01326, Peaxi162Scf00069g01628, Peaxi162Scf00069g01724, Peaxi162Scf00069g01733, Peaxi162Scf00069g01818,
Peaxi162Scf00069g01832, Peaxi162Scf00069g01838, Peaxi162Scf00069g01925, Peaxi162Scf00069g01927, Peaxi162Scf00069g02011, Peaxi162Scf00069g02012, Peaxi162Scf00069g02021, Peaxi162Scf00069g02110, Peaxi162Scf00069g02131, Peaxi162Scf00069g02235, Peaxi162Scf00069g02239, Peaxi162Scf00070g00123, Peaxi162Scf00070g10021, Peaxi162Scf00071g00002, Peaxi162Scf00071g00015, Peaxi162Scf00071g00022, Peaxi162Scf00071g00066, Peaxi162Scf00071g00074, Peaxi162Scf00071g00077, Peaxi162Scf00071g00088, Peaxi162Scf00071g00129, Peaxi162Scf00071g00158, Peaxi162Scf00071g00212, Peaxi162Scf00071g00317, Peaxi162Scf00071g00425,
Peaxi162Scf00071g00426, Peaxi162Scf00071g00429, Peaxi162Scf00071g00435, Peaxi162Scf00071g00528, Peaxi162Scf00071g00532, Peaxi162Scf00071g00635, Peaxi162Scf00071g00728, Peaxi162Scf00071g00831, Peaxi162Scf00071g00837, Peaxi162Scf00071g00940, Peaxi162Scf00071g01040, Peaxi162Scf00071g01042, Peaxi162Scf00071g01051, Peaxi162Scf00071g01115, Peaxi162Scf00071g01141, Peaxi162Scf00071g01146, Peaxi162Scf00071g01413, Peaxi162Scf00071g02312, Peaxi162Scf00071g02610, Peaxi162Scf00072g00023, Peaxi162Scf00072g00025, Peaxi162Scf00072g00039, Peaxi162Scf00072g00054, Peaxi162Scf00072g00064, Peaxi162Scf00072g00222,
Peaxi162Scf00072g00227, Peaxi162Scf00072g00411, Peaxi162Scf00072g00510, Peaxi162Scf00072g00619, Peaxi162Scf00072g01013, Peaxi162Scf00072g01014, Peaxi162Scf00072g10025, Peaxi162Scf00073g00038, Peaxi162Scf00073g00110, Peaxi162Scf00073g00129, Peaxi162Scf00073g00196, Peaxi162Scf00073g00212, Peaxi162Scf00073g00223, Peaxi162Scf00073g00227, Peaxi162Scf00073g00231, Peaxi162Scf00073g00919, Peaxi162Scf00073g01115, Peaxi162Scf00073g01124, Peaxi162Scf00073g01310, Peaxi162Scf00073g01422, Peaxi162Scf00073g01428, Peaxi162Scf00073g01611, Peaxi162Scf00073g01729, Peaxi162Scf00073g01731, Peaxi162Scf00073g01825,
Peaxi162Scf00073g01923, Peaxi162Scf00073g01928, Peaxi162Scf00073g02022, Peaxi162Scf00073g02028, Peaxi162Scf00073g02223, Peaxi162Scf00073g02225, Peaxi162Scf00073g02324, Peaxi162Scf00073g02335, Peaxi162Scf00073g10235, Peaxi162Scf00074g00005, Peaxi162Scf00074g00017, Peaxi162Scf00074g00023, Peaxi162Scf00074g00026, Peaxi162Scf00074g00092, Peaxi162Scf00074g00097, Peaxi162Scf00074g00142, Peaxi162Scf00074g00153, Peaxi162Scf00074g00201, Peaxi162Scf00074g00231, Peaxi162Scf00074g00430, Peaxi162Scf00074g00434, Peaxi162Scf00074g00543, Peaxi162Scf00074g00547, Peaxi162Scf00074g00621, Peaxi162Scf00074g00630,
Peaxi162Scf00074g00634, Peaxi162Scf00074g00636, Peaxi162Scf00074g00735, Peaxi162Scf00074g00821, Peaxi162Scf00074g01028, Peaxi162Scf00074g01135, Peaxi162Scf00074g01321, Peaxi162Scf00074g01513, Peaxi162Scf00074g01527, Peaxi162Scf00074g01528, Peaxi162Scf00074g01618, Peaxi162Scf00074g01630, Peaxi162Scf00074g01735, Peaxi162Scf00074g01921, Peaxi162Scf00074g02011, Peaxi162Scf00074g10019, Peaxi162Scf00074t00021, Peaxi162Scf00075g00009, Peaxi162Scf00075g00021, Peaxi162Scf00075g00074, Peaxi162Scf00075g00102, Peaxi162Scf00075g00125, Peaxi162Scf00075g00617, Peaxi162Scf00075g00618, Peaxi162Scf00075g00811,
Peaxi162Scf00075g01011, Peaxi162Scf00075g01225, Peaxi162Scf00075g01235, Peaxi162Scf00075g01527, Peaxi162Scf00075g01540, Peaxi162Scf00075g01549, Peaxi162Scf00075g01616, Peaxi162Scf00075g01626, Peaxi162Scf00075g01711, Peaxi162Scf00075g01928, Peaxi162Scf00075g02122, Peaxi162Scf00076g00028, Peaxi162Scf00076g00063, Peaxi162Scf00076g00071, Peaxi162Scf00076g00074, Peaxi162Scf00076g00111, Peaxi162Scf00076g00232, Peaxi162Scf00076g00319, Peaxi162Scf00076g00414, Peaxi162Scf00076g00421, Peaxi162Scf00076g00422, Peaxi162Scf00076g00615, Peaxi162Scf00076g00617, Peaxi162Scf00076g00715, Peaxi162Scf00076g00915,
Peaxi162Scf00076g00929, Peaxi162Scf00076g01048, Peaxi162Scf00077g00094, Peaxi162Scf00077g00109, Peaxi162Scf00077g00117, Peaxi162Scf00077g00125, Peaxi162Scf00077g00132, Peaxi162Scf00077g01710, Peaxi162Scf00077t00161, Peaxi162Scf00077t00162, Peaxi162Scf00078g00021, Peaxi162Scf00078g00032, Peaxi162Scf00078g00120, Peaxi162Scf00078g00177, Peaxi162Scf00078g00211, Peaxi162Scf00078g00249, Peaxi162Scf00078g00352, Peaxi162Scf00078g00422, Peaxi162Scf00078g00424, Peaxi162Scf00078g00616, Peaxi162Scf00078g00625, Peaxi162Scf00078g00710, Peaxi162Scf00078g00733, Peaxi162Scf00078g00824, Peaxi162Scf00078g00825,
Peaxi162Scf00078g01124, Peaxi162Scf00078g01223, Peaxi162Scf00078g01420, Peaxi162Scf00078g10023, Peaxi162Scf00078t00091, Peaxi162Scf00079g00065, Peaxi162Scf00079g00089, Peaxi162Scf00079g00127, Peaxi162Scf00079g00194, Peaxi162Scf00079g00211, Peaxi162Scf00079g00245, Peaxi162Scf00079g00616, Peaxi162Scf00079g00716, Peaxi162Scf00079g01614, Peaxi162Scf00079g01814, Peaxi162Scf00079g02430, Peaxi162Scf00080g00064, Peaxi162Scf00080g00117, Peaxi162Scf00080g00515, Peaxi162Scf00080g00518, Peaxi162Scf00080g01217, Peaxi162Scf00080g01719, Peaxi162Scf00081g00089, Peaxi162Scf00081g00111, Peaxi162Scf00081g00189,
Peaxi162Scf00081g00214, Peaxi162Scf00081g00232, Peaxi162Scf00081g01010, Peaxi162Scf00081g01329, Peaxi162Scf00081g01717, Peaxi162Scf00081g02735, Peaxi162Scf00082g00019, Peaxi162Scf00082g00021, Peaxi162Scf00082g00116, Peaxi162Scf00082g00122, Peaxi162Scf00082g00204, Peaxi162Scf00082g00413, Peaxi162Scf00083g00033, Peaxi162Scf00083g00087, Peaxi162Scf00083g00156, Peaxi162Scf00083g00163, Peaxi162Scf00083g00169, Peaxi162Scf00083g00516, Peaxi162Scf00083g00621, Peaxi162Scf00083g00716, Peaxi162Scf00083g00914, Peaxi162Scf00083g01118, Peaxi162Scf00083g01124, Peaxi162Scf00083g01311, Peaxi162Scf00083g01919,
Peaxi162Scf00084g00027, Peaxi162Scf00084g00062, Peaxi162Scf00084g00168, Peaxi162Scf00084g00313, Peaxi162Scf00084g00314, Peaxi162Scf00084g00915, Peaxi162Scf00084g00918, Peaxi162Scf00084g00925, Peaxi162Scf00084g01017, Peaxi162Scf00084g01113, Peaxi162Scf00084g01219, Peaxi162Scf00084g01221, Peaxi162Scf00085g00045, Peaxi162Scf00085g00099, Peaxi162Scf00085g00141, Peaxi162Scf00085g00531, Peaxi162Scf00085g01816, Peaxi162Scf00085g02210, Peaxi162Scf00085g02316, Peaxi162Scf00086g00063, Peaxi162Scf00086g00081, Peaxi162Scf00086g00096, Peaxi162Scf00086g00101, Peaxi162Scf00086g00125, Peaxi162Scf00086g00178,
Peaxi162Scf00086g00196, Peaxi162Scf00086g00432, Peaxi162Scf00086g00434, Peaxi162Scf00086g00916, Peaxi162Scf00086g01321, Peaxi162Scf00086g01414, Peaxi162Scf00087g00018, Peaxi162Scf00087g00075, Peaxi162Scf00087g00098, Peaxi162Scf00087g00125, Peaxi162Scf00087g00128, Peaxi162Scf00087g00130, Peaxi162Scf00087g00221, Peaxi162Scf00087g00814, Peaxi162Scf00087g02112, Peaxi162Scf00088g00042, Peaxi162Scf00088g00044, Peaxi162Scf00088g00052, Peaxi162Scf00088g00063, Peaxi162Scf00088g00077, Peaxi162Scf00088g00085, Peaxi162Scf00088g00125, Peaxi162Scf00088g00156, Peaxi162Scf00088g00821, Peaxi162Scf00088g01010,
Peaxi162Scf00088g01023, Peaxi162Scf00088g01029, Peaxi162Scf00088g01216, Peaxi162Scf00088g01323, Peaxi162Scf00088g01328, Peaxi162Scf00088g01621, Peaxi162Scf00088g01622, Peaxi162Scf00089g00010, Peaxi162Scf00089g00023, Peaxi162Scf00089g00028, Peaxi162Scf00089g00038, Peaxi162Scf00089g00045, Peaxi162Scf00089g00063, Peaxi162Scf00089g00111, Peaxi162Scf00089g00122, Peaxi162Scf00089g00125, Peaxi162Scf00089g00152, Peaxi162Scf00089g00242, Peaxi162Scf00089g00311, Peaxi162Scf00089g00324, Peaxi162Scf00089g00325, Peaxi162Scf00089g00326, Peaxi162Scf00089g00329, Peaxi162Scf00089g00334, Peaxi162Scf00089g00422,
Peaxi162Scf00089g00427, Peaxi162Scf00089g00515, Peaxi162Scf00089g00523, Peaxi162Scf00089g00635, Peaxi162Scf00089g00720, Peaxi162Scf00089g00842, Peaxi162Scf00089g00936, Peaxi162Scf00089g00938, Peaxi162Scf00089g01019, Peaxi162Scf00089g01110, Peaxi162Scf00089g01127, Peaxi162Scf00089g01132, Peaxi162Scf00089g01230, Peaxi162Scf00089g01239, Peaxi162Scf00089g01316, Peaxi162Scf00089g01332, Peaxi162Scf00089g01333, Peaxi162Scf00089g01410, Peaxi162Scf00089g01411, Peaxi162Scf00089g01422, Peaxi162Scf00089g01521, Peaxi162Scf00089g01530, Peaxi162Scf00089g01636, Peaxi162Scf00089g01735, Peaxi162Scf00089g01743,
Peaxi162Scf00089g01810, Peaxi162Scf00089g01842, Peaxi162Scf00090g00073, Peaxi162Scf00090g00083, Peaxi162Scf00090g00126, Peaxi162Scf00090g00168, Peaxi162Scf00090g00194, Peaxi162Scf00090g00207, Peaxi162Scf00090g00311, Peaxi162Scf00090g00813, Peaxi162Scf00090g00913, Peaxi162Scf00091g00063, Peaxi162Scf00091g00064, Peaxi162Scf00091g00139, Peaxi162Scf00091g00169, Peaxi162Scf00091g00313, Peaxi162Scf00091g00413, Peaxi162Scf00091g00617, Peaxi162Scf00091g00621, Peaxi162Scf00092g00016, Peaxi162Scf00092g00064, Peaxi162Scf00092g00152, Peaxi162Scf00092g00218, Peaxi162Scf00092g00222, Peaxi162Scf00092g00336,
Peaxi162Scf00092g00516, Peaxi162Scf00092g01019, Peaxi162Scf00092g01021, Peaxi162Scf00092g01022, Peaxi162Scf00092g01119, Peaxi162Scf00093g00015, Peaxi162Scf00093g00047, Peaxi162Scf00094g00073, Peaxi162Scf00094g00112, Peaxi162Scf00094g00116, Peaxi162Scf00094g00125, Peaxi162Scf00094g01012, Peaxi162Scf00094g01119, Peaxi162Scf00094g01917, Peaxi162Scf00095g00001, Peaxi162Scf00095g00056, Peaxi162Scf00095g00061, Peaxi162Scf00095g00103, Peaxi162Scf00095g00134, Peaxi162Scf00095g00168, Peaxi162Scf00095g00213, Peaxi162Scf00095g00220, Peaxi162Scf00095g00411, Peaxi162Scf00095g00912, Peaxi162Scf00095g01016,
Peaxi162Scf00096g00062, Peaxi162Scf00096g00093, Peaxi162Scf00096g00187, Peaxi162Scf00096g01114, Peaxi162Scf00096g01526, Peaxi162Scf00096g01614, Peaxi162Scf00096g01714, Peaxi162Scf00096g01718, Peaxi162Scf00096g01845, Peaxi162Scf00097g00027, Peaxi162Scf00097g00072, Peaxi162Scf00097g00118, Peaxi162Scf00097g01013, Peaxi162Scf00097g01218, Peaxi162Scf00097g01810, Peaxi162Scf00097g01811, Peaxi162Scf00097g02321, Peaxi162Scf00098g00068, Peaxi162Scf00098g00134, Peaxi162Scf00098g00612, Peaxi162Scf00098g00813, Peaxi162Scf00098g00814, Peaxi162Scf00098g00815, Peaxi162Scf00098g01532, Peaxi162Scf00099g00127,
Peaxi162Scf00099g00191, Peaxi162Scf00100g00012, Peaxi162Scf00100g00017, Peaxi162Scf00100g00063, Peaxi162Scf00100g00093, Peaxi162Scf00100g00094, Peaxi162Scf00100g00147, Peaxi162Scf00100g00151, Peaxi162Scf00100g00214, Peaxi162Scf00100g00816, Peaxi162Scf00100g01524, Peaxi162Scf00101g00052, Peaxi162Scf00101g00079, Peaxi162Scf00101g00099, Peaxi162Scf00101g01011, Peaxi162Scf00101g01521, Peaxi162Scf00101g01910, Peaxi162Scf00101t00151, Peaxi162Scf00102g00043, Peaxi162Scf00102g00086, Peaxi162Scf00102g00108, Peaxi162Scf00102g00169, Peaxi162Scf00102g00178, Peaxi162Scf00102g00521, Peaxi162Scf00102g00639,
Peaxi162Scf00102g00825, Peaxi162Scf00102g00839, Peaxi162Scf00102g00925, Peaxi162Scf00102g00932, Peaxi162Scf00102g01037, Peaxi162Scf00102g01050, Peaxi162Scf00102g01058, Peaxi162Scf00102g01063, Peaxi162Scf00102g01151, Peaxi162Scf00102g01217, Peaxi162Scf00102g01226, Peaxi162Scf00102g01229, Peaxi162Scf00102g01235, Peaxi162Scf00102g01336, Peaxi162Scf00102g01343, Peaxi162Scf00102g01356, Peaxi162Scf00102g01512, Peaxi162Scf00102g01521, Peaxi162Scf00102g01531, Peaxi162Scf00102g01537, Peaxi162Scf00102g01544, Peaxi162Scf00102g01558, Peaxi162Scf00102g01635, Peaxi162Scf00102g01641, Peaxi162Scf00102g01646,
Peaxi162Scf00102g01717, Peaxi162Scf00102g01843, Peaxi162Scf00102g01844, Peaxi162Scf00102t00151, Peaxi162Scf00102t00171, Peaxi162Scf00103g00021, Peaxi162Scf00103g00035, Peaxi162Scf00103g00097, Peaxi162Scf00103g00114, Peaxi162Scf00103g00144, Peaxi162Scf00103g01011, Peaxi162Scf00103g01013, Peaxi162Scf00103g01214, Peaxi162Scf00103g01310, Peaxi162Scf00104g00014, Peaxi162Scf00104g00022, Peaxi162Scf00104g00083, Peaxi162Scf00104g00142, Peaxi162Scf00104g00166, Peaxi162Scf00104g00322, Peaxi162Scf00104g00816, Peaxi162Scf00104g01625, Peaxi162Scf00104g01626, Peaxi162Scf00105g00026, Peaxi162Scf00105g00110,
Peaxi162Scf00105g00113, Peaxi162Scf00105g00313, Peaxi162Scf00105g01113, Peaxi162Scf00105g01219, Peaxi162Scf00105g01225, Peaxi162Scf00105g01227, Peaxi162Scf00105g01417, Peaxi162Scf00105g01427, Peaxi162Scf00105g01429, Peaxi162Scf00106g00042, Peaxi162Scf00106g02220, Peaxi162Scf00106g02319, Peaxi162Scf00107g00141, Peaxi162Scf00107g00176, Peaxi162Scf00107g01114, Peaxi162Scf00107g01914, Peaxi162Scf00107g02024, Peaxi162Scf00107g02025, Peaxi162Scf00108g00003, Peaxi162Scf00108g00073, Peaxi162Scf00108g00115, Peaxi162Scf00108g00131, Peaxi162Scf00108g00165, Peaxi162Scf00108g00224, Peaxi162Scf00108g00412,
Peaxi162Scf00108g00911, Peaxi162Scf00108g01217, Peaxi162Scf00108g01311, Peaxi162Scf00109g00019, Peaxi162Scf00109g00020, Peaxi162Scf00109g00031, Peaxi162Scf00109g00064, Peaxi162Scf00109g00118, Peaxi162Scf00109g00129, Peaxi162Scf00109g00516, Peaxi162Scf00109g00517, Peaxi162Scf00109g01525, Peaxi162Scf00110g00004, Peaxi162Scf00110g00013, Peaxi162Scf00110g00104, Peaxi162Scf00110g00197, Peaxi162Scf00110g00819, Peaxi162Scf00110g01617, Peaxi162Scf00110g01922, Peaxi162Scf00110g02023, Peaxi162Scf00110g02110, Peaxi162Scf00110t00121, Peaxi162Scf00111g00009, Peaxi162Scf00111g00077, Peaxi162Scf00111g00103,
Peaxi162Scf00111g00122, Peaxi162Scf00111g00137, Peaxi162Scf00111g00222, Peaxi162Scf00111g00231, Peaxi162Scf00111g00526, Peaxi162Scf00111g00532, Peaxi162Scf00111g00540, Peaxi162Scf00111g00715, Peaxi162Scf00111g00716, Peaxi162Scf00111g00823, Peaxi162Scf00111g00826, Peaxi162Scf00111g01012, Peaxi162Scf00111g01139, Peaxi162Scf00111g01140, Peaxi162Scf00111g01223, Peaxi162Scf00111g01327, Peaxi162Scf00111g01424, Peaxi162Scf00111g01468, Peaxi162Scf00111g01477, Peaxi162Scf00111g10127, Peaxi162Scf00112g00048, Peaxi162Scf00112g00072, Peaxi162Scf00112g00158, Peaxi162Scf00112g01217, Peaxi162Scf00113g00182,
Peaxi162Scf00114g00035, Peaxi162Scf00114g00053, Peaxi162Scf00114g00117, Peaxi162Scf00114g00811, Peaxi162Scf00114g00812, Peaxi162Scf00115g00051, Peaxi162Scf00115g00059, Peaxi162Scf00115g00076, Peaxi162Scf00115g00112, Peaxi162Scf00115g00115, Peaxi162Scf00115g00125, Peaxi162Scf00115g00135, Peaxi162Scf00115g01225, Peaxi162Scf00116g00043, Peaxi162Scf00116g00085, Peaxi162Scf00116g00117, Peaxi162Scf00116g01612, Peaxi162Scf00116g01621, Peaxi162Scf00117g00009, Peaxi162Scf00117g00094, Peaxi162Scf00117g00113, Peaxi162Scf00117g00118, Peaxi162Scf00117g00166, Peaxi162Scf00117g01123, Peaxi162Scf00117g01130,
Peaxi162Scf00117g01732, Peaxi162Scf00117g01735, Peaxi162Scf00118g00003, Peaxi162Scf00118g01929, Peaxi162Scf00118g01930, Peaxi162Scf00118g02021, Peaxi162Scf00119g00015, Peaxi162Scf00119g00028, Peaxi162Scf00119g00051, Peaxi162Scf00119g00073, Peaxi162Scf00119g00121, Peaxi162Scf00119g00143, Peaxi162Scf00119g00159, Peaxi162Scf00119g00313, Peaxi162Scf00119g00520, Peaxi162Scf00119g00529, Peaxi162Scf00119g00710, Peaxi162Scf00119g00947, Peaxi162Scf00119g01015, Peaxi162Scf00119g01016, Peaxi162Scf00119g01215, Peaxi162Scf00119g01222, Peaxi162Scf00119g10131, Peaxi162Scf00120g00519, Peaxi162Scf00120g00721,
Peaxi162Scf00120g01314, Peaxi162Scf00120g01317, Peaxi162Scf00120g01410, Peaxi162Scf00120g01529, Peaxi162Scf00120g01531, Peaxi162Scf00121g00018, Peaxi162Scf00121g00048, Peaxi162Scf00121g00106, Peaxi162Scf00121g00414, Peaxi162Scf00121g02441, Peaxi162Scf00121g02449, Peaxi162Scf00122g00032, Peaxi162Scf00122g00087, Peaxi162Scf00122g00098, Peaxi162Scf00122g00211, Peaxi162Scf00122g00234, Peaxi162Scf00122g01720, Peaxi162Scf00122g02013, Peaxi162Scf00122g02121, Peaxi162Scf00123g00003, Peaxi162Scf00123g00035, Peaxi162Scf00123g00129, Peaxi162Scf00123g00910, Peaxi162Scf00123g01123, Peaxi162Scf00123g01729,
Peaxi162Scf00124g00615, Peaxi162Scf00124g01734, Peaxi162Scf00125g00002, Peaxi162Scf00125g00064, Peaxi162Scf00125g00089, Peaxi162Scf00125g00210, Peaxi162Scf00125g00414, Peaxi162Scf00125g00511, Peaxi162Scf00125g01016, Peaxi162Scf00125g01022, Peaxi162Scf00125g01025, Peaxi162Scf00125g01314, Peaxi162Scf00126g00115, Peaxi162Scf00126g00117, Peaxi162Scf00126g00127, Peaxi162Scf00126g00230, Peaxi162Scf00126g00418, Peaxi162Scf00126g00625, Peaxi162Scf00126g01027, Peaxi162Scf00126g01125, Peaxi162Scf00126g01513, Peaxi162Scf00127g00015, Peaxi162Scf00127g00019, Peaxi162Scf00127g00111, Peaxi162Scf00127g00202,
Peaxi162Scf00128g00034, Peaxi162Scf00128g00134, Peaxi162Scf00128g00137, Peaxi162Scf00128g00139, Peaxi162Scf00128g00318, Peaxi162Scf00128g00444, Peaxi162Scf00128g00446, Peaxi162Scf00128g00449, Peaxi162Scf00128g00455, Peaxi162Scf00128g00530, Peaxi162Scf00128g00541, Peaxi162Scf00128g00629, Peaxi162Scf00128g00642, Peaxi162Scf00128g00647, Peaxi162Scf00128g00740, Peaxi162Scf00128g00834, Peaxi162Scf00128g00841, Peaxi162Scf00128g00843, Peaxi162Scf00128g00929, Peaxi162Scf00128g00937, Peaxi162Scf00128g01010, Peaxi162Scf00128g01033, Peaxi162Scf00128g01124, Peaxi162Scf00128g01130, Peaxi162Scf00128g01227,
Peaxi162Scf00128g01527, Peaxi162Scf00128g01627, Peaxi162Scf00128g01713, Peaxi162Scf00128g01720, Peaxi162Scf00128g01742, Peaxi162Scf00128g01744, Peaxi162Scf00128g01749, Peaxi162Scf00128g01754, Peaxi162Scf00128g01760, Peaxi162Scf00128g01763, Peaxi162Scf00128t00112, Peaxi162Scf00129g00011, Peaxi162Scf00129g00014, Peaxi162Scf00129g00042, Peaxi162Scf00129g00084, Peaxi162Scf00129g00092, Peaxi162Scf00129g00132, Peaxi162Scf00129g00314, Peaxi162Scf00129g00512, Peaxi162Scf00129g00546, Peaxi162Scf00129g00635, Peaxi162Scf00129g00636, Peaxi162Scf00129g00736, Peaxi162Scf00129g00941, Peaxi162Scf00129g01036,
Peaxi162Scf00129g01043, Peaxi162Scf00129g01124, Peaxi162Scf00129g01127, Peaxi162Scf00129g01225, Peaxi162Scf00129g01228, Peaxi162Scf00129g01327, Peaxi162Scf00129g01335, Peaxi162Scf00129g01539, Peaxi162Scf00129g01640, Peaxi162Scf00129g01650, Peaxi162Scf00129g01670, Peaxi162Scf00129g01671, Peaxi162Scf00129t00122, Peaxi162Scf00130g00016, Peaxi162Scf00130g00063, Peaxi162Scf00130g00325, Peaxi162Scf00130g00326, Peaxi162Scf00130g00724, Peaxi162Scf00130g00920, Peaxi162Scf00130g01110, Peaxi162Scf00130g01131, Peaxi162Scf00130g01133, Peaxi162Scf00130g01210, Peaxi162Scf00131g00028, Peaxi162Scf00131g00081,
Peaxi162Scf00131g00096, Peaxi162Scf00131g00101, Peaxi162Scf00131g00129, Peaxi162Scf00131g00175, Peaxi162Scf00131g00210, Peaxi162Scf00131g00415, Peaxi162Scf00131g10029, Peaxi162Scf00132g00018, Peaxi162Scf00132g00057, Peaxi162Scf00132g00062, Peaxi162Scf00132g00074, Peaxi162Scf00132g00079, Peaxi162Scf00132g00116, Peaxi162Scf00132g00118, Peaxi162Scf00132g00422, Peaxi162Scf00132g00424, Peaxi162Scf00132g00516, Peaxi162Scf00132g00521, Peaxi162Scf00132g00524, Peaxi162Scf00132g00731, Peaxi162Scf00132g01011, Peaxi162Scf00132g01513, Peaxi162Scf00133g00091, Peaxi162Scf00133g00134, Peaxi162Scf00133g00158,
Peaxi162Scf00133g00171, Peaxi162Scf00133g00613, Peaxi162Scf00133g01213, Peaxi162Scf00133t00071, Peaxi162Scf00134g00115, Peaxi162Scf00134g00138, Peaxi162Scf00134g00151, Peaxi162Scf00134g00189, Peaxi162Scf00134g00614, Peaxi162Scf00134g00810, Peaxi162Scf00134g01413, Peaxi162Scf00134g01716, Peaxi162Scf00134g01911, Peaxi162Scf00135g00038, Peaxi162Scf00135g00076, Peaxi162Scf00135g00082, Peaxi162Scf00135g00111, Peaxi162Scf00135g00119, Peaxi162Scf00135g00132, Peaxi162Scf00135g00138, Peaxi162Scf00135g00149, Peaxi162Scf00135g00213, Peaxi162Scf00135g00416, Peaxi162Scf00135g01424, Peaxi162Scf00135g01433,
Peaxi162Scf00136g00032, Peaxi162Scf00136g00043, Peaxi162Scf00136g00045, Peaxi162Scf00136g00059, Peaxi162Scf00136g00166, Peaxi162Scf00136g00176, Peaxi162Scf00136g00193, Peaxi162Scf00136g00222, Peaxi162Scf00136g00229, Peaxi162Scf00136g00622, Peaxi162Scf00136g01213, Peaxi162Scf00136g01811, Peaxi162Scf00136g01912, Peaxi162Scf00136g02012, Peaxi162Scf00137g00062, Peaxi162Scf00137g00099, Peaxi162Scf00137g00124, Peaxi162Scf00137g00149, Peaxi162Scf00137g00153, Peaxi162Scf00137g01111, Peaxi162Scf00137g01513, Peaxi162Scf00137g01812, Peaxi162Scf00137g01910, Peaxi162Scf00138g00091, Peaxi162Scf00138g00207,
Peaxi162Scf00139g00013, Peaxi162Scf00139g00015, Peaxi162Scf00139g00049, Peaxi162Scf00139g00098, Peaxi162Scf00139g00112, Peaxi162Scf00139g00125, Peaxi162Scf00139g00616, Peaxi162Scf00139g00714, Peaxi162Scf00139g01031, Peaxi162Scf00139g01113, Peaxi162Scf00139g01219, Peaxi162Scf00139g01315, Peaxi162Scf00140g00012, Peaxi162Scf00140g00015, Peaxi162Scf00140g00021, Peaxi162Scf00140g00812, Peaxi162Scf00140g01012, Peaxi162Scf00140g01128, Peaxi162Scf00140g01213, Peaxi162Scf00140g01313, Peaxi162Scf00141g00009, Peaxi162Scf00141g00036, Peaxi162Scf00141g00048, Peaxi162Scf00141g00059, Peaxi162Scf00141g00081,
Peaxi162Scf00141g00114, Peaxi162Scf00141g00118, Peaxi162Scf00141g00615, Peaxi162Scf00141g00812, Peaxi162Scf00141g01023, Peaxi162Scf00141g01428, Peaxi162Scf00141g01432, Peaxi162Scf00141g01436, Peaxi162Scf00145g00061, Peaxi162Scf00145g00081, Peaxi162Scf00145g00107, Peaxi162Scf00145g00156, Peaxi162Scf00145g00168, Peaxi162Scf00145g00187, Peaxi162Scf00145g00220, Peaxi162Scf00145g00917, Peaxi162Scf00145g01311, Peaxi162Scf00145g01313, Peaxi162Scf00145g01527, Peaxi162Scf00145g01529, Peaxi162Scf00145g01719, Peaxi162Scf00146g00085, Peaxi162Scf00146g00097, Peaxi162Scf00146g00112, Peaxi162Scf00146g00132,
Peaxi162Scf00146g00517, Peaxi162Scf00146g01120, Peaxi162Scf00146g01127, Peaxi162Scf00146g01211, Peaxi162Scf00146g01316, Peaxi162Scf00147g00084, Peaxi162Scf00147g00094, Peaxi162Scf00147g00102, Peaxi162Scf00147g00129, Peaxi162Scf00147g00163, Peaxi162Scf00147g00312, Peaxi162Scf00147g00511, Peaxi162Scf00147g00613, Peaxi162Scf00147g00614, Peaxi162Scf00147g00710, Peaxi162Scf00147g01111, Peaxi162Scf00147g01910, Peaxi162Scf00147t00181, Peaxi162Scf00148g00114, Peaxi162Scf00148g00149, Peaxi162Scf00149g00014, Peaxi162Scf00149g00052, Peaxi162Scf00149g00061, Peaxi162Scf00149g00222, Peaxi162Scf00149g00224,
Peaxi162Scf00149g00225, Peaxi162Scf00149g00812, Peaxi162Scf00149g01015, Peaxi162Scf00149t00091, Peaxi162Scf00150g00110, Peaxi162Scf00150g00213, Peaxi162Scf00150g00710, Peaxi162Scf00150g00711, Peaxi162Scf00150g00916, Peaxi162Scf00150g10111, Peaxi162Scf00151g00313, Peaxi162Scf00151g00610, Peaxi162Scf00152g00009, Peaxi162Scf00152g00027, Peaxi162Scf00152g00093, Peaxi162Scf00152g00111, Peaxi162Scf00152g00131, Peaxi162Scf00152g00144, Peaxi162Scf00152g00164, Peaxi162Scf00152g00242, Peaxi162Scf00152g00431, Peaxi162Scf00152g00532, Peaxi162Scf00152g00643, Peaxi162Scf00152g00645, Peaxi162Scf00152g00648,
Peaxi162Scf00152g00723, Peaxi162Scf00152g00730, Peaxi162Scf00152g00732, Peaxi162Scf00152g00829, Peaxi162Scf00152g00928, Peaxi162Scf00152g01119, Peaxi162Scf00152g01219, Peaxi162Scf00152g01225, Peaxi162Scf00152g01233, Peaxi162Scf00152g01342, Peaxi162Scf00152g01427, Peaxi162Scf00152g01429, Peaxi162Scf00152g01441, Peaxi162Scf00152g01634, Peaxi162Scf00152g10132, Peaxi162Scf00153g00057, Peaxi162Scf00153g00101, Peaxi162Scf00153g00125, Peaxi162Scf00153g00138, Peaxi162Scf00153g00416, Peaxi162Scf00153g00815, Peaxi162Scf00153g00816, Peaxi162Scf00153g01319, Peaxi162Scf00153g01326, Peaxi162Scf00153g01716,
Peaxi162Scf00153g01842, Peaxi162Scf00153g01843, Peaxi162Scf00154g00026, Peaxi162Scf00154g00116, Peaxi162Scf00154g00124, Peaxi162Scf00154g00133, Peaxi162Scf00154g00135, Peaxi162Scf00154g00425, Peaxi162Scf00154g00613, Peaxi162Scf00154g00620, Peaxi162Scf00154g00814, Peaxi162Scf00154g01022, Peaxi162Scf00155g00044, Peaxi162Scf00155g00096, Peaxi162Scf00155g00134, Peaxi162Scf00155g00514, Peaxi162Scf00155g01014, Peaxi162Scf00155g01015, Peaxi162Scf00156g00012, Peaxi162Scf00156g00014, Peaxi162Scf00156g00015, Peaxi162Scf00156g00044, Peaxi162Scf00156g00062, Peaxi162Scf00156g00075, Peaxi162Scf00156g00139,
Peaxi162Scf00156g00214, Peaxi162Scf00156g00512, Peaxi162Scf00156g00620, Peaxi162Scf00156g01113, Peaxi162Scf00156g01213, Peaxi162Scf00157g00014, Peaxi162Scf00157g00213, Peaxi162Scf00157g00417, Peaxi162Scf00157g01534, Peaxi162Scf00157g01535, Peaxi162Scf00157g01537, Peaxi162Scf00157g01538, Peaxi162Scf00157g01647, Peaxi162Scf00157t00051, Peaxi162Scf00158g00071, Peaxi162Scf00158g00103, Peaxi162Scf00158g00123, Peaxi162Scf00158g00165, Peaxi162Scf00159g00014, Peaxi162Scf00159g00034, Peaxi162Scf00159g00068, Peaxi162Scf00159g00078, Peaxi162Scf00159g00084, Peaxi162Scf00159g00096, Peaxi162Scf00159g00167,
Peaxi162Scf00159g00820, Peaxi162Scf00159g01029, Peaxi162Scf00159g01647, Peaxi162Scf00159g01651, Peaxi162Scf00160g00029, Peaxi162Scf00160g00053, Peaxi162Scf00160g00069, Peaxi162Scf00160g00103, Peaxi162Scf00160g00123, Peaxi162Scf00160g00315, Peaxi162Scf00160g00527, Peaxi162Scf00160g00714, Peaxi162Scf00160g00717, Peaxi162Scf00160g00829, Peaxi162Scf00160g00837, Peaxi162Scf00160g00912, Peaxi162Scf00160g01112, Peaxi162Scf00160g01332, Peaxi162Scf00160g01418, Peaxi162Scf00160g01424, Peaxi162Scf00160g01617, Peaxi162Scf00160g01638, Peaxi162Scf00160g01746, Peaxi162Scf00160g01764, Peaxi162Scf00161g00099,
Peaxi162Scf00161g00111, Peaxi162Scf00161g00121, Peaxi162Scf00161g00914, Peaxi162Scf00161g01216, Peaxi162Scf00161g01644, Peaxi162Scf00162g00034, Peaxi162Scf00162g00092, Peaxi162Scf00162g00211, Peaxi162Scf00162g00213, Peaxi162Scf00162g00415, Peaxi162Scf00163g00009, Peaxi162Scf00163g00149, Peaxi162Scf00163g00178, Peaxi162Scf00163g00215, Peaxi162Scf00164g00010, Peaxi162Scf00164g00073, Peaxi162Scf00164g00075, Peaxi162Scf00164g00091, Peaxi162Scf00164g00124, Peaxi162Scf00164g00155, Peaxi162Scf00164g00414, Peaxi162Scf00164g00518, Peaxi162Scf00164g00612, Peaxi162Scf00164g00613, Peaxi162Scf00164g00614,
Peaxi162Scf00164g00711, Peaxi162Scf00164g01137, Peaxi162Scf00164g01220, Peaxi162Scf00164g01413, Peaxi162Scf00164g01517, Peaxi162Scf00164g01525, Peaxi162Scf00165g00015, Peaxi162Scf00165g00075, Peaxi162Scf00165g00103, Peaxi162Scf00165g00142, Peaxi162Scf00165g00613, Peaxi162Scf00165g00710, Peaxi162Scf00165g00815, Peaxi162Scf00165g00818, Peaxi162Scf00165g00819, Peaxi162Scf00165g00912, Peaxi162Scf00165g01014, Peaxi162Scf00165g01015, Peaxi162Scf00165g01216, Peaxi162Scf00165g01518, Peaxi162Scf00165g01519, Peaxi162Scf00165g01722, Peaxi162Scf00165g01815, Peaxi162Scf00165g01842, Peaxi162Scf00165g01848,
Peaxi162Scf00165t00183, Peaxi162Scf00166g00423, Peaxi162Scf00166g00530, Peaxi162Scf00166g00626, Peaxi162Scf00166g00636, Peaxi162Scf00166g00643, Peaxi162Scf00166g00647, Peaxi162Scf00166g00725, Peaxi162Scf00166g00822, Peaxi162Scf00166g00824, Peaxi162Scf00166g00910, Peaxi162Scf00166g00921, Peaxi162Scf00166g00943, Peaxi162Scf00166g01027, Peaxi162Scf00166g01046, Peaxi162Scf00167g00010, Peaxi162Scf00167g00134, Peaxi162Scf00167g00216, Peaxi162Scf00167g00611, Peaxi162Scf00167g01121, Peaxi162Scf00168g00049, Peaxi162Scf00168g00074, Peaxi162Scf00168g00079, Peaxi162Scf00168g00310, Peaxi162Scf00168g01413,
Peaxi162Scf00168g01712, Peaxi162Scf00168g01736, Peaxi162Scf00169g00005, Peaxi162Scf00169g00014, Peaxi162Scf00169g00035, Peaxi162Scf00169g00092, Peaxi162Scf00169g00096, Peaxi162Scf00169g00220, Peaxi162Scf00169g00223, Peaxi162Scf00169g00319, Peaxi162Scf00169g00625, Peaxi162Scf00169g00919, Peaxi162Scf00169g00923, Peaxi162Scf00169g01410, Peaxi162Scf00169g01812, Peaxi162Scf00170g00022, Peaxi162Scf00170g00052, Peaxi162Scf00170g00063, Peaxi162Scf00170g00120, Peaxi162Scf00170g00320, Peaxi162Scf00170g00413, Peaxi162Scf00170g00624, Peaxi162Scf00170g00819, Peaxi162Scf00170g00918, Peaxi162Scf00170g01112,
Peaxi162Scf00170g01227, Peaxi162Scf00170g01229, Peaxi162Scf00170g01349, Peaxi162Scf00170t00012, Peaxi162Scf00171g00011, Peaxi162Scf00171g00031, Peaxi162Scf00171g00035, Peaxi162Scf00171g00037, Peaxi162Scf00171g00047, Peaxi162Scf00171g00054, Peaxi162Scf00171g00093, Peaxi162Scf00171g00094, Peaxi162Scf00171g00106, Peaxi162Scf00171g00113, Peaxi162Scf00171g00133, Peaxi162Scf00171g00233, Peaxi162Scf00171g00243, Peaxi162Scf00171g00430, Peaxi162Scf00171g00522, Peaxi162Scf00171g00619, Peaxi162Scf00171g00621, Peaxi162Scf00171g00631, Peaxi162Scf00171g00727, Peaxi162Scf00171g00931, Peaxi162Scf00171g01018,
Peaxi162Scf00171g10029, Peaxi162Scf00173g00018, Peaxi162Scf00173g00019, Peaxi162Scf00173g00068, Peaxi162Scf00173g00210, Peaxi162Scf00173g00421, Peaxi162Scf00173g00511, Peaxi162Scf00173g00520, Peaxi162Scf00173g00822, Peaxi162Scf00174g00056, Peaxi162Scf00174g00065, Peaxi162Scf00174g00067, Peaxi162Scf00174g01119, Peaxi162Scf00175g00036, Peaxi162Scf00175g00109, Peaxi162Scf00175g00112, Peaxi162Scf00175g00329, Peaxi162Scf00175g00431, Peaxi162Scf00175g00918, Peaxi162Scf00175g00927, Peaxi162Scf00175g01023, Peaxi162Scf00175g01035, Peaxi162Scf00175g01139, Peaxi162Scf00176g00086, Peaxi162Scf00176g00093,
Peaxi162Scf00176g00104, Peaxi162Scf00176g00164, Peaxi162Scf00176g01310, Peaxi162Scf00176g01518, Peaxi162Scf00176g01636, Peaxi162Scf00176g01639, Peaxi162Scf00177g00065, Peaxi162Scf00177g00112, Peaxi162Scf00177g00115, Peaxi162Scf00177g00124, Peaxi162Scf00177g00511, Peaxi162Scf00177g00512, Peaxi162Scf00177g00518, Peaxi162Scf00177g00618, Peaxi162Scf00177g00814, Peaxi162Scf00177g00916, Peaxi162Scf00177g01122, Peaxi162Scf00177g01129, Peaxi162Scf00177g10124, Peaxi162Scf00178g00048, Peaxi162Scf00178g00067, Peaxi162Scf00178g00614, Peaxi162Scf00178g01618, Peaxi162Scf00179g00011, Peaxi162Scf00179g00012,
Peaxi162Scf00179g00079, Peaxi162Scf00179g00219, Peaxi162Scf00179g00311, Peaxi162Scf00179g00314, Peaxi162Scf00179g00544, Peaxi162Scf00180g00064, Peaxi162Scf00180g00126, Peaxi162Scf00180g00127, Peaxi162Scf00180g00129, Peaxi162Scf00180g00216, Peaxi162Scf00180g00312, Peaxi162Scf00180g01013, Peaxi162Scf00181g00073, Peaxi162Scf00181g00124, Peaxi162Scf00182g00009, Peaxi162Scf00182g00057, Peaxi162Scf00182g00086, Peaxi162Scf00182g00101, Peaxi162Scf00182g00111, Peaxi162Scf00182g00113, Peaxi162Scf00182g00119, Peaxi162Scf00182g00213, Peaxi162Scf00182g01116, Peaxi162Scf00183g00012, Peaxi162Scf00183g00042,
Peaxi162Scf00183g00218, Peaxi162Scf00183g00415, Peaxi162Scf00183g00421, Peaxi162Scf00183g01415, Peaxi162Scf00184g00003, Peaxi162Scf00184g00418, Peaxi162Scf00185g00039, Peaxi162Scf00185g00042, Peaxi162Scf00185g00095, Peaxi162Scf00185g00113, Peaxi162Scf00185g00115, Peaxi162Scf00185g00816, Peaxi162Scf00185g01120, Peaxi162Scf00185g01619, Peaxi162Scf00185g01627, Peaxi162Scf00186g00015, Peaxi162Scf00186g01312, Peaxi162Scf00186g01511, Peaxi162Scf00186g01613, Peaxi162Scf00187g00115, Peaxi162Scf00187g00613, Peaxi162Scf00187g00617, Peaxi162Scf00187g01015, Peaxi162Scf00187g01610, Peaxi162Scf00187t00111,
Peaxi162Scf00188g00009, Peaxi162Scf00188g00063, Peaxi162Scf00188g00066, Peaxi162Scf00188g00068, Peaxi162Scf00188g00072, Peaxi162Scf00188g00083, Peaxi162Scf00188g00119, Peaxi162Scf00188g00134, Peaxi162Scf00188g00713, Peaxi162Scf00188g00813, Peaxi162Scf00188g01019, Peaxi162Scf00188g01023, Peaxi162Scf00188g01031, Peaxi162Scf00188g01341, Peaxi162Scf00188t00101, Peaxi162Scf00189g00020, Peaxi162Scf00189g00061, Peaxi162Scf00189g00124, Peaxi162Scf00189g00130, Peaxi162Scf00189g00313, Peaxi162Scf00189g00519, Peaxi162Scf00189g00814, Peaxi162Scf00189g00920, Peaxi162Scf00189g00922, Peaxi162Scf00190g00015
